A KEGG organism pathway
Organism: Acetobacterium woodii (Prokaryotes > Bacteria > Clostridia > Acetobacterium)
Projected from a reference pathway through KEGG orthologs, so not all of it need apply to this organism.

Reactions
- 1-Hydroxymethylnaphthalene => 1-Naphthaldehyde. 1-Hydroxymethylnaphthalene + NAD+ <=> 1-Naphthaldehyde + NADH + H+ (R06917, EC 1.1.1.1). Catalysed by acetaldehyde dehydrogenase / alcohol dehydrogenase: adhE (Awo_c06310); alcohol dehydrogenase: adh6 (Awo_c25410).
- (2-Naphthyl)methanol => 2-Naphthaldehyde. (2-Naphthyl)methanol + NAD+ <=> 2-Naphthaldehyde + NADH + H+ (R06927, EC 1.1.1.1). Catalysed by acetaldehyde dehydrogenase / alcohol dehydrogenase: adhE; alcohol dehydrogenase: adh6.

This pathway is Naphthalene degradation - Acetobacterium woodii.
KEGG pathway awo00626
Class: Metabolism > Xenobiotics biodegradation and metabolism
